GDP-L-fucose biosynthesis via de novo pathway in Terrapene triunguis

Class: Nucleotide-sugar biosynthesis. Proteins placed by automatic annotation (unreviewed entries).

Sub-pathway: GDP-L-fucose from GDP-alpha-D-mannose
Step 1 of 2: GDP-mannose 4,6-dehydratase (EC 4.2.1.47). Genes: GMDS (A0A674IV54)
  GDP-alpha-D-mannose = GDP-4-dehydro-alpha-D-rhamnose + H2O [RHEA:23820]
Step 2 of 2: GDP-L-fucose synthase (EC 1.1.1.271). Genes: GFUS (A0A674I1B2)
  GDP-beta-L-fucose + NADP(+) = GDP-4-dehydro-alpha-D-rhamnose + NADPH + H(+) [RHEA:18885]
